Upstream protein: Cyp1b1
Organism: Rattus norvegicus (translated from human by orthology)
Modification: phosphorylation
Evidence: text mining, prediction, high-throughput screens or automatic expansion of pathway diagrams; not curated as such by hand; the effect may be indirect
Protein name: Cytochrome P450 1B1

Proteins and sites reported downstream:
Gja1: Ser368 [Sparser; PMID 30414946]
Hsf1: Ser326 [Sparser; PMID 31614463]